A KEGG organism pathway
Organism: Coturnix japonica (Japanese quail) (Eukaryotes > Animals > Birds > Galliformes)
Genes are placed on KEGG's reference pathway by orthology. The organism may not use every step.

## Genes
- 107307294: 26S proteasome non-ATPase regulatory subunit 8-like [K03031]
- 107307299: 26S proteasome regulatory subunit 6B-like [K03063]
- PSMB5 (107307425): LOW QUALITY PROTEIN: proteasome subunit beta type-5 [K02737; EC 3.4.25.1]
- 107307631: 26S proteasome regulatory subunit 6B [K03063]
- POMP (107308291): proteasome maturation protein isoform X1 [K11599]
- SEM1 (107309129): 26S proteasome complex subunit SEM1 [K10881]
- PSMA2 (107309823): proteasome subunit alpha type-2 [K02726; EC 3.4.25.1]
- IFNG (107310263): interferon gamma [K04687]
- PSME4 (107310777): proteasome activator complex subunit 4 isoform X1 [K06699]
- PSMB1 (107311435): LOW QUALITY PROTEIN: proteasome subunit beta type-1 [K02732; EC 3.4.25.1]
- PSMD13 (107314281): 26S proteasome non-ATPase regulatory subunit 13 [K03039]
- PSMA1 (107314634): proteasome subunit alpha type-1 [K02725; EC 3.4.25.1]
- PSMC3 (107314800): 26S proteasome regulatory subunit 6A [K03065]
- PSMA6 (107315053): proteasome subunit alpha type-6 [K02730; EC 3.4.25.1]
- PSMC1 (107315228): 26S proteasome regulatory subunit 4 isoform X1 [K03062]
- PSMA3 (107315394): proteasome subunit alpha type-3 [K02727; EC 3.4.25.1]
- PSMC6 (107315507): 26S proteasome regulatory subunit 10B [K03064]
- PSMD14 (107316984): 26S proteasome non-ATPase regulatory subunit 14 [K03030]
- PSMD1 (107318168): 26S proteasome non-ATPase regulatory subunit 1 [K03032]
- PSMD2 (107318228): 26S proteasome non-ATPase regulatory subunit 2 [K03028]
- PSMA4 (107318568): proteasome subunit alpha type-4 isoform X1 [K02728; EC 3.4.25.1]
- PSMD7 (107319464): 26S proteasome non-ATPase regulatory subunit 7 [K03038]
- PSMD6 (107319891): 26S proteasome non-ATPase regulatory subunit 6 [K03037]
- PSMD9 (107321277): 26S proteasome non-ATPase regulatory subunit 9 isoform X1 [K06693]
- PSMB7 (107321938): proteasome subunit beta type-7 [K02739; EC 3.4.25.1]
- PSMD12 (107321986): 26S proteasome non-ATPase regulatory subunit 12 [K03035]
- ADRM1 (107322937): proteasomal ubiquitin receptor ADRM1 isoform X1 [K06691]
- PSMA7 (107322967): proteasome subunit alpha type-7 [K02731; EC 3.4.25.1]
- PSMF1 (107323161): proteasome inhibitor PI31 subunit [K06700]
- PSMB2 (107323843): proteasome subunit beta type-2 [K02734; EC 3.4.25.1]
- PSMD4 (107324565): 26S proteasome non-ATPase regulatory subunit 4 [K03029]
- PSMB4 (107324570): LOW QUALITY PROTEIN: proteasome subunit beta type-4 [K02736; EC 3.4.25.1]
- PSMA5 (107324750): proteasome subunit alpha type-5 [K02729; EC 3.4.25.1]
- PSMC2 (107324868): 26S proteasome regulatory subunit 7 [K03061]
- PSMD11 (107325034): 26S proteasome non-ATPase regulatory subunit 11 [K03036]
- PSMC5 (107325047): 26S proteasome regulatory subunit 8 [K03066]
- PSMB3 (107325158): proteasome subunit beta type-3 [K02735; EC 3.4.25.1]
- PSMD3 (107325260): 26S proteasome non-ATPase regulatory subunit 3 [K03033]
- PSME3 (107325308): proteasome activator complex subunit 3 [K06698]

This pathway is Proteasome - Coturnix japonica (Japanese quail).
KEGG pathway cjo03050
Class: Genetic Information Processing > Folding, sorting and degradation

The proteasome is a protein-destroying apparatus involved in many essential cellular functions, such as regulation of cell cycle, cell differentiation, signal transduction pathways, antigen processing for appropriate immune responses, stress signaling, inflammatory responses, and apoptosis. It is capable of degrading a variety of cellular proteins in a rapid and timely fashion and most substrate proteins are modified by ubiquitin before their degradation by the proteasome. The proteasome is a large protein complex consisting of a proteolytic core called the 20S particle and ancillary factors that regulate its activity in various ways. The most common form is the 26S proteasome containing one 20S core particle and two 19S regulatory particles that enable the proteasome to degrade ubiquitinated proteins by an ATP-dependent mechanism. Another form is the immunoproteasome containing two 11S regulatory particles, PA28 alpha and PA28 beta, which are induced by interferon gamma under the conditions of intensified immune response. Other regulatory particles include PA28 gamma and PA200. Although PA28 gamma also belongs to a family of activators of the 20S proteasome, it is localized within the nucleus and forms a homoheptamer. PA28 gamma has been implicated in the regulation of cell cycle progression and apoptosis. PA200 has been identified as a large nuclear protein that stimulates proteasomal hydrolysis of peptides.

## Related pathways
- Ubiquitin mediated proteolysis
